Organism: Oropetium thomaeum
Source: MapMan bin assignment (PLAZA 5.0)

Handover factor (1):
Ot_Chr7_g13491

Stromal sorting factor (1):
Ot_Chr1_g18392

SRP43-SRP54 transit complex (1):
Ot_Chr4_g22648

Receptor (1):
Ot_Chr3_g09991

Insertase (2):
Ot_Chr4_g25878, Ot_Chr3_g07130

MapMan bin: Protein translocation > chloroplast > thylakoid membrane SRP insertion system
Identifier: 23.1.7
Parent bin: Protein translocation > chloroplast
Child terms with annotated genes: Protein translocation > chloroplast > thylakoid membrane SRP insertion system > TIC-to-SRP handover factor (LTD) (1); Protein translocation > chloroplast > thylakoid membrane SRP insertion system > stromal sorting factor (STIC2) (1); Protein translocation > chloroplast > thylakoid membrane SRP insertion system > SRP43-SRP54 transit complex (1); Protein translocation > chloroplast > thylakoid membrane SRP insertion system > SRP receptor protein (cpFtsY) (1); Protein translocation > chloroplast > thylakoid membrane SRP insertion system > membrane insertase (ALB3/ALB4) (2)
